Malonyl-CoA biosynthesis in Lentithecium fluviatile CBS 122367

Class: Lipid metabolism. Proteins placed by automatic annotation (unreviewed entries).

Sub-pathway: malonyl-CoA from acetyl-CoA
Step 1 of 1: biotin carboxylase (EC 6.3.4.14); acetyl-CoA carboxylase (EC 6.4.1.2). Genes: K458DRAFT_436605 (A0A6G1IHC4)
  N(6)-biotinyl-L-lysyl-[protein] + hydrogencarbonate + ATP = N(6)-carboxybiotinyl-L-lysyl-[protein] + ADP + phosphate + H(+) [RHEA:13501]
  hydrogencarbonate + acetyl-CoA + ATP = malonyl-CoA + ADP + phosphate + H(+) [RHEA:11308]
